L-isoleucine biosynthesis in Mucor plumbeus

Class: Amino-acid biosynthesis. Proteins placed by automatic annotation (unreviewed entries).

Sub-pathway: 2-oxobutanoate from L-threonine
Step 1 of 1: threonine ammonia-lyase (EC 4.3.1.19). Genes: INT46_007127 (A0A8H7QBZ2)
  L-threonine = 2-oxobutanoate + NH4(+) [RHEA:22108]

Sub-pathway: L-isoleucine from 2-oxobutanoate
Step 1 of 4: acetolactate synthase (EC 2.2.1.6). Genes: INT46_004714 (A0A8H7RKQ2)
  2 pyruvate + H(+) = (2S)-2-acetolactate + CO2 [RHEA:25249]
Step 3 of 4: dihydroxy-acid dehydratase (EC 4.2.1.9). Genes: INT46_006214 (A0A8H7QGG1)
  (2R)-2,3-dihydroxy-3-methylbutanoate = 3-methyl-2-oxobutanoate + H2O [RHEA:24809]
  (2R,3R)-2,3-dihydroxy-3-methylpentanoate = (S)-3-methyl-2-oxopentanoate + H2O [RHEA:27694]
Step 3 of 4: dihydroxy-acid dehydratase (EC 4.2.1.9). Genes: INT46_004015 (A0A8H7QY76)
  (2R,3R)-2,3-dihydroxy-3-methylpentanoate = (S)-3-methyl-2-oxopentanoate + H2O [RHEA:27694]
  (2R)-2,3-dihydroxy-3-methylbutanoate = 3-methyl-2-oxobutanoate + H2O [RHEA:24809]

Not placed at a step:
Other members. Genes: INT46_008655 (A0A8H7RAK0), INT46_004729 (A0A8H7RKR2), INT46_011417 (A0A8H7V9E3), INT46_000363 (A0A8H7VE71)
